Organism: Xenopus tropicalis

Ligands in cell-cell communication lists:
- npy: listed by ConnectomeDB2025; inferred from the human pair; PMID 15966750, 8824284
- pyy: listed by ConnectomeDB2025; inferred from the human pair; PMID 12665544

Receptor: npy5r